UDP-alpha-D-xylose biosynthesis in Lentinus tigrinus ALCF2SS1-6

Class: Nucleotide-sugar biosynthesis. Proteins placed by automatic annotation (unreviewed entries).

Sub-pathway: UDP-alpha-D-xylose from UDP-alpha-D-glucuronate
Step 1 of 1: UDP-glucuronate decarboxylase (EC 4.1.1.35). Genes: L227DRAFT_573912 (A0A5C2SFQ5)
  UDP-alpha-D-glucuronate + H(+) = UDP-alpha-D-xylose + CO2 [RHEA:23916]
